GPR37
Organism: Macaca mulatta

Ligands in cell-cell communication lists:
- PSAP: listed by ConnectomeDB2025; inferred from the human pair; PMID 23690594
- SLC25A44: listed by ConnectomeDB2025; inferred from the human pair; PMID 34678058